Organism: Spirosoma rhododendri. Proteins placed by automatic annotation (unreviewed entries).

Sub-pathway: pyridoxal 5'-phosphate from pyridoxine 5'-phosphate
Step 1 of 1: pyridoxal 5'-phosphate synthase (EC 1.4.3.5). Genes: pdxH (HH216_15285, A0A7L5DSS0)
  pyridoxine 5'-phosphate + O2 = pyridoxal 5'-phosphate + H2O2 [RHEA:15149]
  pyridoxamine 5'-phosphate + O2 + H2O = pyridoxal 5'-phosphate + H2O2 + NH4(+) [RHEA:15817]

Pathway: pyridoxal 5'-phosphate salvage (cofactor metabolism) in Spirosoma rhododendri.
